676729348 targets
Sisymbrium irio, PlantRegMap

Method: promoter motif matches that lie in conserved elements or pass the FunTFBS conservation filter

Targets with a functional binding site (FunTFBS) (47):
676709630, 676713034, 676713658, 676714326, 676714348, 676714874, 676714996, 676721386, 676723674, 676726778, 676729658, 676730390, 676731238, 676732460, 676732818, 676733904, 676735126, 676736816, 676741650, 676742628, 676749650, 676749804, 676750294, 676751548, 676751586,
676752306, 676752908, 676757628, 676758302, 676758304, 676760924, 676761272, 676761294, 676765090, 676765564, 676765872, 676766208, 676768262, 676769424, 676771584, 676780172, 676782426, 676782428, 676784404, 676785380, 676786068, 676792398

Targets with a motif in a conserved element (130):
676741286, 676763422, 676717890, 676723052, 676747040, 676720662, 676758184, 676762074, 676735672, 676735634, 676789664, 676726648, 676709854, 676772014, 676781530, 676776584, 676724634, 676742752, 676747044, 676781982, 676739374, 676742788, 676792530, 676739496, 676763674,
676724268, 676776902, 676743672, 676733096, 676746158, 676749378, 676734592, 676734080, 676733906, 676710614, 676724710, 676735828, 676737250, 676714956, 676715914, 676778132, 676794544, 676728242, 676791454, 676760004, 676782178, 676773762, 676723688, 676793050, 676751248,
676762566, 676749380, 676743448, 676766868, 676739188, 676780004, 676776130, 676725222, 676725908, 676745738, 676732738, 676743674, 676745934, 676745196, 676760932, 676716644, 676739574, 676716260, 676720798, 676714954, 676732286, 676722098, 676740660, 676731252, 676723090,
676780756, 676760164, 676739372, 676737450, 676782590, 676749386, 676775832, 676768626, 676729694, 676757428, 676737302, 676732350, 676761500, 676773102, 676745896, 676723670, 676793494, 676753206, 676748346, 676717772, 676745200, 676710762, 676750626, 676768784, 676772304,
676789666, 676759700, 676752330, 676759414, 676720586, 676781400, 676710866, 676792448, 676723088, 676760282, 676766950, 676789592, 676789476, 676732578, 676781692, 676781694, 676753032, 676782180, 676786028, 676768934, 676751806, 676763052, 676741104, 676773214, 676794614,
676756184, 676747210, 676714700, 676737820, 676773722
